One subsystem of EMBL GEMs Nocardioides terrae CGMCC 1 7056, a genome-scale metabolic model of Nocardioides terrae CGMCC 1 7056: 5 reactions and 2 genes.
The model file names no subsystems; reactions are grouped by the subsystem or pathway that their identifiers have in BiGG, VMH, KEGG or MetaCyc, so a group may be only a fragment of its pathway.

1. DCPDPS
   Farnesyl diphosphate + 7 Isopentenyl diphosphate -> 7 Diphosphate + (E,E,E,E,E,E,E,Z,Z) Decaprenyl diphosphate  (cytosol)

2. UDPDPS2
   Isopentenyl diphosphate + (E,E,E,E,E,E,E,Z,Z) Decaprenyl diphosphate -> Diphosphate + Undecaprenyl diphosphate  (cytosol)
   Genes: WP_091118867.1

3. Decaprenyl synthase, EC 2.5.1.91
   Farnesyl diphosphate + 7 Isopentenyl diphosphate -> 7 Diphosphate + All trans Decaprenyl diphosphate  (cytosol)

4. Undecaprenyl-diphosphate synthase
   Isopentenyl diphosphate + All trans Decaprenyl diphosphate -> Diphosphate + Undecaprenyl diphosphate  (cytosol)
   Genes: WP_091118867.1

5. 2C-methyl-D-erythritol 2,4 cyclodiphosphate dehydratase
   2-C-methyl-D-erythritol 2,4-cyclodiphosphate + H+ -> 1-hydroxy-2-methyl-2-(E)-butenyl 4-diphosphate + H2O  (cytosol)
   Genes: WP_091121465.1

Genes: WP_091121465.1, WP_091118867.1

Subsystem: Polyprenyl Metabolism